Organism: Marinobacter manganoxydans MnI7-9. Proteins placed by automatic annotation (unreviewed entries).

Sub-pathway: adenosylcobalamin from cob(II)yrinate a,c-diamide
Step 2 of 7: corrinoid adenosyltransferase (EC 2.5.1.17). Genes: KYE_10018 (G6YT13)
  2 cob(II)alamin + reduced [electron-transfer flavoprotein] + 2 ATP = 2 adenosylcob(III)alamin + 2 triphosphate + oxidized [electron-transfer flavoprotein] + 3 H(+) [RHEA:28671]
  2 cob(II)yrinate a,c diamide + reduced [electron-transfer flavoprotein] + 2 ATP = 2 adenosylcob(III)yrinate a,c-diamide + 2 triphosphate + oxidized [electron-transfer flavoprotein] + 3 H(+) [RHEA:11528]

Pathway: adenosylcobalamin biosynthesis (cofactor biosynthesis) in Marinobacter manganoxydans MnI7-9.
